AMP biosynthesis via de novo pathway in Pseudoxanthomonas taiwanensis J19

Class: Purine metabolism. Proteins placed by automatic annotation (unreviewed entries).

Sub-pathway: AMP from IMP
Step 1 of 2: adenylosuccinate synthase (EC 6.3.4.4). Genes: purA (L613_005800000010, A0A562D7H9)
  IMP + L-aspartate + GTP = N(6)-(1,2-dicarboxyethyl)-AMP + GDP + phosphate + 2 H(+) [RHEA:15753]
Step 2 of 2: adenylosuccinate lyase (EC 4.3.2.2). Genes: L613_008600000030 (A0A562CZT5)
  (2S)-2-[5-amino-1-(5-phospho-beta-D-ribosyl)imidazole-4-carboxamido]succinate = 5-amino-1-(5-phospho-beta-D-ribosyl)imidazole-4-carboxamide + fumarate [RHEA:23920]
  N(6)-(1,2-dicarboxyethyl)-AMP = fumarate + AMP [RHEA:16853]
